3-deoxy-D-manno-octulosonate biosynthesis in Moritella marina ATCC 15381

Class: Carbohydrate biosynthesis. Proteins placed by automatic annotation (unreviewed entries).

Sub-pathway: 3-deoxy-D-manno-octulosonate from D-ribulose 5-phosphate
Step 2 of 3: 3-deoxy-8-phosphooctulonate synthase (EC 2.5.1.55). Genes: kdsA (FR932_20665, A0A5J6WRJ9)
  D-arabinose 5-phosphate + phosphoenolpyruvate + H2O = 3-deoxy-alpha-D-manno-2-octulosonate-8-phosphate + phosphate [RHEA:14053]
